Protein modification > phosphorylation > TKL protein kinase superfamily > LRR-VI protein kinase families
Musa acuminata, MapMan bin assignment (PLAZA 5.0)

Identifier: 18.4.1.6
Parent bin: Protein modification > phosphorylation > TKL protein kinase superfamily
Child terms with annotated genes: Protein modification > phosphorylation > TKL protein kinase superfamily > LRR-VI protein kinase families > protein kinase (LRR-VI-1) (9); Protein modification > phosphorylation > TKL protein kinase superfamily > LRR-VI protein kinase families > protein kinase (LRR-VI-2) (9)

Protein modification > phosphorylation > TKL protein kinase superfamily > LRR-VI protein kinase families > protein kinase (LRR-VI-1) (9):
Ma02_g14630, Ma02_g17580, Ma02_g21480, Ma05_g02690, Ma05_g06030, Ma06_g08510, Ma09_g02180, Ma09_g10150, Ma10_g27320

Protein modification > phosphorylation > TKL protein kinase superfamily > LRR-VI protein kinase families > protein kinase (LRR-VI-2) (9):
Ma03_g28370, Ma04_g08110, Ma04_g15190, Ma04_g19240, Ma05_g08210, Ma05_g10500, Ma05_g30440, Ma07_g26720, Ma09_g24150
